Psychrobacter_glaciei_A27_bc71_testmultiplegenomes (TheMEMOLab/SalmonMicrobialGenomeAtlas_SMGA): ROS detoxification
Organism: Psychrobacter glaciei
3 reactions and 5 genes.

1. Superoxide Dismutase, EC 1.15.1.1
   2 H+ + 2 superoxide -> Hydrogen peroxide + O2  (cytosol)
   Genes: Psychrobacter_glaciei_A27_bc71__testmultiplegenomes.RAST.CDS.2491 or Psychrobacter_glaciei_A27_bc71__testmultiplegenomes.RAST.CDS.2868

2. hydrogen peroxide reductase (thioredoxin), EC 1.11.1.15, 1.11.1.16
   Hydrogen peroxide + Reduced thioredoxin -> 2 H2O + Oxidized thioredoxin  (cytosol)
   Genes: Psychrobacter_glaciei_A27_bc71__testmultiplegenomes.RAST.CDS.1252

3. Hydrogen-Peroxide:Hydrogen-Peroxide Oxidoreductase Ec:1.11.1.6
   2 Hydrogen peroxide -> 2 H2O + O2  (cytosol)
   Genes: Psychrobacter_glaciei_A27_bc71__testmultiplegenomes.RAST.CDS.1503 or Psychrobacter_glaciei_A27_bc71__testmultiplegenomes.RAST.CDS.945